Pathway: Ribosome - Lancefieldella parvula
KEGG pathway apv03010
Organism: Lancefieldella parvula (Prokaryotes > Bacteria > Actinomycetota > Lancefieldella)
The steps and any description are KEGG's general ones. This genome's genes are matched to them by orthology.
Class: Genetic Information Processing > Translation

## Genes
Apar_0962: RNA binding S1 domain protein [K02945]
Apar_0705: ribosomal protein S2 [K02967]
Apar_1155: ribosomal protein S3 [K02982]
Apar_1134: ribosomal protein S4 [K02986]
Apar_1144: ribosomal protein S5 [K02988]
Apar_0019: ribosomal protein S6 [K02990]
Apar_1165: ribosomal protein S7 [K02992]
Apar_1147: ribosomal protein S8 [K02994]
Apar_1249: ribosomal protein S9 [K02996]
Apar_1163: ribosomal protein S10 [K02946]
Apar_1135: ribosomal protein S11 [K02948]
Apar_1166: ribosomal protein S12 [K02950]
Apar_1136: ribosomal protein S13 [K02952]
Apar_1148: ribosomal protein S14 [K02954]
Apar_0789: ribosomal protein S15 [K02956]
Apar_0688: ribosomal protein S16 [K02959]
Apar_1152: ribosomal protein S17 [K02961]
Apar_0021: ribosomal protein S18 [K02963]
Apar_1157: ribosomal protein S19 [K02965]
Apar_0802: ribosomal protein S20 [K02968]
Apar_1173: ribosomal protein L1 [K02863]
Apar_1158: ribosomal protein L2 [K02886]
Apar_1161: ribosomal protein L3 [K02906]
Apar_1160: ribosomal protein L4/L1e [K02926]
Apar_1149: ribosomal protein L5 [K02931]
Apar_1146: ribosomal protein L6 [K02933]
Apar_1171: ribosomal protein L7/L12 [K02935]
Apar_0023: ribosomal protein L9 [K02939]
Apar_1172: ribosomal protein L10 [K02864]
Apar_1174: ribosomal protein L11 [K02867]
Apar_1250: ribosomal protein L13 [K02871]
Apar_1151: ribosomal protein L14 [K02874]
Apar_1142: ribosomal protein L15 [K02876]
Apar_1154: ribosomal protein L16 [K02878]
Apar_1132: ribosomal protein L17 [K02879]
Apar_1145: ribosomal protein L18 [K02881]
Apar_0698: ribosomal protein L19 [K02884]
Apar_0524: ribosomal protein L20 [K02887]
Apar_0678: ribosomal protein L21 [K02888]
Apar_1156: ribosomal protein L22 [K02890]
Apar_1159: Ribosomal protein L25/L23 [K02892]
Apar_1150: ribosomal protein L24 [K02895]
Apar_0679: ribosomal protein L27 [K02899]
Apar_0863: ribosomal protein L28 [K02902]
Apar_1153: ribosomal protein L29 [K02904]
Apar_1143: ribosomal protein L30 [K02907]
Apar_0114: ribosomal protein L31 [K02909]
Apar_0855: ribosomal protein L32 [K02911]
Apar_1177: ribosomal protein L33 [K02913]
Apar_1369: ribosomal protein L34 [K02914]
Apar_0523: ribosomal protein L35 [K02916]
Apar_1137: ribosomal protein L36 [K02919]
Apar_R0046: 16S ribosomal RNA [K01977]
Apar_R0045: 23S ribosomal RNA [K01980]
Apar_R0043: 5S ribosomal RNA [K01985]
Apar_R0044: 5S ribosomal RNA [K01985]
